One subsystem of EMBL GEMs Shewanella loihica PV 4, a genome-scale metabolic model of Shewanella loihica PV 4: 5 reactions and 5 genes.
The model file names no subsystems; reactions are grouped by the subsystem or pathway that their identifiers have in BiGG, VMH, KEGG or MetaCyc, so a group may be only a fragment of its pathway.

1. Palmitoyl CoA desaturase  n C160CoA   n C161CoA, EC 1.14.19.1
   H+ + Nicotinamide adenine dinucleotide phosphate - reduced + O2 + Palmitoyl-CoA (n-C16:0CoA) => 2 H2O + Hexadecenoyl-CoA (n-C16:1CoA) + Nicotinamide adenine dinucleotide phosphate  (cytosol)
   Genes: WP_011863945.1

2. Stearoyl CoA desaturase  n C180CoA   n C181CoA, EC 1.14.19.1
   H+ + Nicotinamide adenine dinucleotide phosphate - reduced + O2 + Stearoyl-CoA (n-C18:0CoA) => 2 H2O + Nicotinamide adenine dinucleotide phosphate + Octadecenoyl-CoA (n-C18:1CoA)  (cytosol)
   Genes: WP_011863945.1

3. Fatty acid oxidation (tetradecanoate)
   ATP + 7 Coenzyme A + 6 Flavin adenine dinucleotide oxidized + 6 H2O + 6 Nicotinamide adenine dinucleotide + Tetradecanoate (n-C14:0) => 7 Acetyl-CoA + AMP + 6 Flavin adenine dinucleotide reduced + 6 H+ + 6 Nicotinamide adenine dinucleotide - reduced + Diphosphate  (cytosol)
   Genes: WP_011863828.1 and WP_011863829.1 and WP_011865906.1 and WP_011865986.1

4. Fatty acid oxidation (n-C16:0)
   ATP + 8 Coenzyme A + 7 Flavin adenine dinucleotide oxidized + 7 H2O + Hexadecanoate (n-C16:0) + 7 Nicotinamide adenine dinucleotide => 8 Acetyl-CoA + AMP + 7 Flavin adenine dinucleotide reduced + 7 H+ + 7 Nicotinamide adenine dinucleotide - reduced + Diphosphate  (cytosol)
   Genes: WP_011863828.1 and WP_011863829.1 and WP_011865906.1 and WP_011865986.1

5. Fatty acid oxidation (octadecanoate)
   ATP + 9 Coenzyme A + 8 Flavin adenine dinucleotide oxidized + 8 H2O + 8 Nicotinamide adenine dinucleotide + Octadecanoate (n-C18:0) => 9 Acetyl-CoA + AMP + 8 Flavin adenine dinucleotide reduced + 8 H+ + 8 Nicotinamide adenine dinucleotide - reduced + Diphosphate  (cytosol)
   Genes: WP_011863828.1 and WP_011863829.1 and WP_011865906.1 and WP_011865986.1

Genes: WP_011863945.1, WP_011863828.1, WP_011863829.1, WP_011865906.1, WP_011865986.1

Subsystem: Fatty Acid Metabolism